MapMan bin: Amino acid metabolism > biosynthesis > aspartate family > aspartate-derived amino acids > isoleucine > acetolactate synthase complex
Species: Digitaria exilis
Database: MapMan bin assignment (PLAZA 5.0)
Identifier: 4.1.2.2.8.3
Parent bin: Amino acid metabolism > biosynthesis > aspartate family > aspartate-derived amino acids > isoleucine
Child terms with annotated genes: Amino acid metabolism > biosynthesis > aspartate family > aspartate-derived amino acids > isoleucine > acetolactate synthase complex > catalytic subunit (1); Amino acid metabolism > biosynthesis > aspartate family > aspartate-derived amino acids > isoleucine > acetolactate synthase complex > regulatory subunit (4)

Amino acid metabolism > biosynthesis > aspartate family > aspartate-derived amino acids > isoleucine > acetolactate synthase complex > catalytic subunit (1):
Dexi1A01G0014940

Amino acid metabolism > biosynthesis > aspartate family > aspartate-derived amino acids > isoleucine > acetolactate synthase complex > regulatory subunit (4):
Dexi1A01G0020010, Dexi8A01G0007060, Dexi1B01G0018730, Dexi8B01G0005990
